NAD salvage pathway V (PNC V cycle)

Organism: Capsella grandiflora
Source: CgrandifloraCyc enzyme list, placed on PMN pathways by enzyme name (computationally predicted pathway/genome database)

Identifier: PWY3O-4107
Synonyms: Preiss-Handler pathway
Pathway class: NAD Biosynthesis
Linked pathways: β-nicotinate D-ribonucleotide -> NAD de novo biosynthesis II (from tryptophan) -> nicotinate riboside salvage pathway I; nicotinamide -> nicotinamide riboside salvage pathway II; NAD+ -> NAD salvage pathway IV (from nicotinamide riboside)
Evidence in the reference record: computational
References: PMID 11884393

Summary (from the reference record of this pathway):
Nicotinamide adenine dinucleotide (NAD) is an essential cofactor for cellular redox reactions and energy metabolism. NAD also has been shown to be an important substrate in a variety of biological processes, including transcriptional regulation, DNA repair, calcium-dependent signaling pathways, calorie-restriction-mediated life-span extension and age-associated diseases [PMID 12736687, 12648681]. NAD appears to affect these processes by regulating the Sir2p family of NAD-dependent deacetylases (Sirtuins) [PMID 12648681]. 

There are a number of pathways for NAD biosynthesis. In yeast and most other organisms, the two major pathways are de novo synthesis of NAD (the de novo pathway) and regeneration of NAD from its nicotinamide degradation products (the NAD salvage pathway) [PMID 12972620, 12648681]. NAD is synthesized de novo from tryptophan via kynurenine [PMID 12972620]. In this pathway tryptophan is converted to nicotinic acid mononucleotide (NAMN) in 6 enzymatic steps (catalyzed by Bna1-2p, and Bna4-7p) and one non-enzymatic step [PMID 12972620]. At NAMN the de novo pathway converges with the NAD salvage pathway and the last two steps to NAD are shared [PMID 12972620, 12648681]. In the yeast NAD salvage pathway, the vitamin precursors nicotinamide and nicotinic acid are converted to NAMN, the point of convergence with the de novo pathway [PMID 12648681]. The steps from nicotinic acid to NAD were elucidated by Preiss and Handler and are sometimes referred to as the Preiss-Handler pathway [PMID 13416279, 13563526]. Yeast can also import extracellular nicotinic acid into the cell by the permease Tna1p and then convert it into NAD via the Preiss-Handler pathway [PMID 12648681].

There are four additional pathways for synthesizing NAD in yeast: two salvage pathways from the vitamin precursor nicotinamide riboside (NR) and two salvage pathways from nicotinic acid riboside (NaR) [PMID 15137942, 17482543, 17914902]. Three of these salvage pathways converge first with the NAD salvage pathway and then with the de novo pathway, while the fourth, the NR salvage pathway I, is independent of both of these pathways. In the NR salvage pathway I, NR is phosphorylated to nicotinamide mononucleotide by the kinase Nrk1p, and then adenylated to NAD by Nma1p or Nma2p [PMID 15137942]. Bacteria such as Haemophilus influenza that lack the enzymes of the de novo and Preiss-Handler pathway can synthesize NAD from NR and nicotinamide mononucleotide as well [PMID 15137942]. Humans also appear to have this NR salvage pathway [PMID 15137942]. Yeast have a second NR salvage pathway (NR salvage pathway II) that is independent of Nrk1p; in NR salvage pathway II NR is split into a ribosyl product and nicotinamide, which is subsequently converted to NAD via enzymes of the NAD salvage pathway and de novo pathway [PMID 17482543]. The initial steps in the two NaR salvage pathways are similar to those of the NR salvage pathways and are catalyzed by the same enzymes; Nrk1p catalyzes the first step in the NR and NaR salvage pathways I and Urh1p and Pnp1p catalyze the first steps of the NR and NaR salvage pathways II [PMID 17914902].

Reaction steps:
1. nicotinamide + H2O => ammonium + nicotinate (EC 3.5.1.19; NICOTINAMID-RXN)
   enzyme: nicotinamidase, encoded by Cagra.1080s0009, Cagra.0456s0011, Cagra.1365s0114, Cagra.4348s0014, Cagra.4395s0082, Cagra.4395s0083
   follows step 5
2. nicotinate + 5-phospho-α-D-ribose 1-diphosphate + ATP + H2O => β-nicotinate D-ribonucleotide + diphosphate + ADP + phosphate (EC 6.3.4.21; NICOTINATEPRIBOSYLTRANS-RXN)
   enzyme: nicotinate phosphoribosyltransferase, encoded by Cagra.1022s0002, Cagra.4909s0046
3. β-nicotinate D-ribonucleotide + ATP + H+ => nicotinate adenine dinucleotide + diphosphate (EC 2.7.7.18; NICONUCADENYLYLTRAN-RXN)
   enzyme: nicotinate-mononucleotide adenylyltransferase, encoded by Cagra.17923s0002
4. ATP + nicotinate adenine dinucleotide + L-glutamine + H2O => H+ + L-glutamate + AMP + diphosphate + NAD+ (EC 6.3.5.1; NAD-SYNTH-GLN-RXN)
   enzyme: NAD+ synthetase, glutamine dependent, encoded by Cagra.1262s0028
5. a [histone]-N6-acetyl-L-lysine + NAD+ + H2O => a [histone]-L-lysine + 2''-O-acetyl-ADP-ribose + nicotinamide (EC 2.3.1.286; RXN-15025)
   no enzyme is linked to this step in the database

Genes (10): Cagra.1080s0009, Cagra.0456s0011, Cagra.1365s0114, Cagra.4348s0014, Cagra.4395s0082, Cagra.4395s0083, Cagra.1022s0002, Cagra.4909s0046, Cagra.17923s0002, Cagra.1262s0028
